# Nitrogen metabolism - Proteus vulgaris
KEGG pathway pvg00910
Organism: Proteus vulgaris (Prokaryotes > Bacteria > Enterobacteria > Proteus)
The steps and any description are KEGG's general ones. This genome's genes are matched to them by orthology.
Class: Metabolism > Energy metabolism

[Dissimilatory nitrate reduction, nitrate => ammonia (module M00530, complete in this genome)]
Step 1: Nitrate => Nitrite. Nitrite + Acceptor + H2O <=> Nitrate + Reduced acceptor (R00798, EC 1.7.99.-). Catalysed by nitrate reductase / nitrite oxidoreductase, alpha subunit: CRN77_01950; nitrate reductase / nitrite oxidoreductase, beta subunit: narH (CRN77_01945); nitrate reductase gamma subunit: narI (CRN77_01935). Alternatively: Nitrate + Hydroquinone <=> Nitrite + Quinone + H2O (R09497, EC 1.7.5.1). Catalysed by nitrate reductase / nitrite oxidoreductase, alpha subunit: CRN77_01950; nitrate reductase / nitrite oxidoreductase, beta subunit: narH; nitrate reductase gamma subunit: narI.
Step 2: Nitrite => Ammonia. Ammonia + 3 NAD+ + 2 H2O <=> Nitrite + 3 NADH + 3 H+ (R00787, EC 1.7.1.15). Catalysed by nitrite reductase (NADH) large subunit: CRN77_11675; nitrite reductase (NADH) small subunit: nirD (CRN77_11680).

[Further reactions]
  Carbamoyl phosphate => Carbamate. ATP + Carbamate <=> ADP + Carbamoyl phosphate (R01395, EC 2.7.2.2). Catalysed by carbamate kinase: arcC (CRN77_02220), CRN77_01680, CRN77_07980.
  Ammonia => L-Glutamine. ATP + L-Glutamate + Ammonia <=> ADP + Orthophosphate + L-Glutamine (R00253, EC 6.3.1.2). Catalysed by glutamine synthetase: glnA (CRN77_05215).
  L-Glutamate <=> Ammonia. L-Glutamate + NADP+ + H2O <=> 2-Oxoglutarate + Ammonia + NADPH + H+ (R00248, EC 1.4.1.13, 1.4.1.4). Catalysed by glutamate dehydrogenase (NADP+): CRN77_04565; glutamate synthase (NADPH) large chain: CRN77_01370; glutamate synthase (NADPH) small chain: CRN77_01375.
  L-Glutamine => L-Glutamate. 2 L-Glutamate + NADP+ <=> L-Glutamine + 2-Oxoglutarate + NADPH + H+ (R00114, EC 1.4.1.13). Catalysed by glutamate synthase (NADPH) large chain: CRN77_01370; glutamate synthase (NADPH) small chain: CRN77_01375.
  CO2 => HCO3-. HCO3- + H+ <=> CO2 + H2O (R10092, EC 4.2.1.1). Catalysed by carbonic anhydrase: CRN77_00400.
  Hydroxylamine => Ammonia. Ammonia + NAD+ + H2O <=> Hydroxylamine + NADH + H+ (R00143, EC 1.7.99.1). Catalysed by hydroxylamine reductase: CRN77_08565.

[Other genes on the map]
  CRN77_01955: nitrate/nitrite transporter [K02575]

[Modules complete in this genome]
  Dissimilatory nitrate reduction, nitrate => ammonia (M00530)
